# Fructose and mannose metabolism - Cervus canadensis (wapiti)
KEGG pathway ccad00051
Organism: Cervus canadensis (wapiti) (Eukaryotes > Animals > Mammals > Artiodactyla)
Genes are placed on KEGG's reference pathway by orthology. The organism may not use every step.
Class: Metabolism > Carbohydrate metabolism

## GDP-Man biosynthesis, Man => GDP-Man (module M01015, complete in this genome)
Step 1: D-Mannose => D-Mannose 6-phosphate. ATP + D-Mannose <=> ADP + D-Mannose 6-phosphate (R01326, EC 2.7.1.1). Catalysed by hexokinase: HK3 (122440049), HK2 (122441464), HK1 (122446471), HKDC1 (122446730).
Step 2: D-Mannose 6-phosphate <=> D-Mannose 1-phosphate (R01818, EC 5.4.2.8). Catalysed by phosphomannomutase: PMM1 (122423583), PMM2 (122433459), 122428148.
Step 3: D-Mannose 1-phosphate => GDP-mannose. GTP + D-Mannose 1-phosphate <=> Diphosphate + GDP-mannose (R00885, EC 2.7.7.13). Catalysed by mannose-1-phosphate guanylyltransferase: GMPPB (122425037), GMPPA (122426377).

## GDP-L-Fuc biosynthesis, GDP-Man => GDP-L-Fuc (module M01016, complete in this genome)
Step 1: GDP-mannose => GDP-4-dehydro-6-deoxy-D-mannose. GDP-mannose <=> GDP-4-dehydro-6-deoxy-D-mannose + H2O (R00888, EC 4.2.1.47). Catalysed by GDPmannose 4,6-dehydratase: GMDS (122429926).
Step 2: GDP-4-dehydro-6-deoxy-D-mannose => GDP-L-fucose. GDP-L-fucose + NADP+ <=> GDP-4-dehydro-6-deoxy-D-mannose + NADPH + H+ (R05692, EC 1.1.1.271). Catalysed by GDP-L-fucose synthase: GFUS (122451449).

## Further reactions
  D-Fructose 6-phosphate <=> D-Mannose 6-phosphate. D-Mannose 6-phosphate <=> D-Fructose 6-phosphate (R00772, EC 5.3.1.8). Catalysed by mannose-6-phosphate isomerase: MPI (122455142).
  D-Fructose => D-Fructose 6-phosphate. ATP + D-Fructose <=> ADP + D-Fructose 6-phosphate (R00760, EC 2.7.1.1). Catalysed by hexokinase: HK3, HK2, HK1, HKDC1.
  D-Fructose 6-phosphate => D-Fructose 1,6-bisphosphate. ATP + D-Fructose 6-phosphate <=> ADP + D-Fructose 1,6-bisphosphate (R00756, EC 2.7.1.11). Catalysed by 6-phosphofructokinase 1: PFKP (122447904), PFKL (122445406), PFKM (122427814).
  D-Fructose 1,6-bisphosphate => D-Fructose 6-phosphate. D-Fructose 1,6-bisphosphate + H2O <=> D-Fructose 6-phosphate + Orthophosphate (R00762, EC 3.1.3.11). Catalysed by fructose-1,6-bisphosphatase I: FBP2 (122431999), FBP1 (122431986).
  D-Fructose 1,6-bisphosphate <=> D-Glyceraldehyde 3-phosphate. D-Fructose 1,6-bisphosphate <=> Glycerone phosphate + D-Glyceraldehyde 3-phosphate (R01068, EC 4.1.2.13). Catalysed by fructose-bisphosphate aldolase, class I: ALDOB (122431997), ALDOA (122433601), ALDOC (122448485).
  D-Glyceraldehyde 3-phosphate <=> Glycerone phosphate (R01015, EC 5.3.1.1). Catalysed by triosephosphate isomerase (TIM): TPI1 (122423971).
  beta-D-Fructose 2,6-bisphosphate => D-Fructose 6-phosphate. beta-D-Fructose 2,6-bisphosphate + H2O <=> D-Fructose 6-phosphate + Orthophosphate (R00763, EC 3.1.3.46). Catalysed by 6-phosphofructo-2-kinase / fructose-2,6-biphosphatase 3: PFKFB3 (122447940); fructose-2,6-bisphosphatase: TIGAR (122424007); 6-phosphofructo-2-kinase / fructose-2,6-biphosphatase 1: PFKFB1 (122434335); 6-phosphofructo-2-kinase / fructose-2,6-biphosphatase 2: PFKFB2 (122451869); 6-phosphofructo-2-kinase / fructose-2,6-biphosphatase 4: PFKFB4 (122424941).
  D-Fructose => D-Fructose 1-phosphate. ATP + D-Fructose <=> ADP + D-Fructose 1-phosphate (R00866, EC 2.7.1.3). Catalysed by ketohexokinase: KHK (122441958).
  D-Fructose 1-phosphate <=> Glycerone phosphate + D-Glyceraldehyde (R02568, EC 4.1.2.13). Catalysed by fructose-bisphosphate aldolase, class I: ALDOB, ALDOA, ALDOC.
  D-Glyceraldehyde => D-Glyceraldehyde 3-phosphate. ATP + D-Glyceraldehyde <=> ADP + D-Glyceraldehyde 3-phosphate (R01059, EC 2.7.1.28). Catalysed by triose/dihydroxyacetone kinase / FAD-AMP lyase (cyclizing): TKFC (122431317).
  beta-D-Fructose 2,6-bisphosphate => beta-D-Fructose 6-phosphate. beta-D-Fructose 2,6-bisphosphate + H2O <=> beta-D-Fructose 6-phosphate + Orthophosphate (R02731, EC 3.1.3.46). Catalysed by 6-phosphofructo-2-kinase / fructose-2,6-biphosphatase 3: PFKFB3; fructose-2,6-bisphosphatase: TIGAR.
  D-Sorbitol <=> D-Fructose. D-Sorbitol + NAD+ <=> D-Fructose + NADH + H+ (R00875, EC 1.1.1.14). Catalysed by L-iditol 2-dehydrogenase: SORD (122443653).
  D-Sorbitol <=> alpha-D-Glucose. D-Sorbitol + NADP+ <=> alpha-D-Glucose + NADPH + H+ (R01787, EC 1.1.1.21). Catalysed by aldehyde reductase: AKR1B1 (122438662), AKR1B10 (122438664), 122435861.
  L-Fucose => L-Fucose 1-phosphate. ATP + L-Fucose <=> ADP + L-Fucose 1-phosphate (R03161, EC 2.7.1.52). Catalysed by fucokinase: FCSK (122421751).
  L-Fucose 1-phosphate <=> GDP-L-fucose. GTP + L-Fucose 1-phosphate <=> Diphosphate + GDP-L-fucose (R01951, EC 2.7.7.30). Catalysed by fucose-1-phosphate guanylyltransferase: FPGT (122436818).
  L-Fuconate => 2-Dehydro-3-deoxy-L-fuconate. L-Fuconate <=> 2-Dehydro-3-deoxy-L-fuconate + H2O (R03688, EC 4.2.1.68). Catalysed by L-fuconate dehydratase: ENOSF1 (122425595).

## Compounds on the reference map, across all species
D-Fructose 6-phosphate; D-Fructose; GDP-mannose; Glycerone phosphate; D-Glyceraldehyde 3-phosphate; D-Mannose; (S)-Lactate; L-Sorbose; alpha-D-Glucose; D-Mannose 6-phosphate; GDP-L-fucose; D-Fructose 1,6-bisphosphate; Mannitol; (S)-Lactaldehyde; Mannan; L-Rhamnose; D-Glyceraldehyde; D-Mannose 1-phosphate; D-Mannitol 1-phosphate; beta-D-Fructose 2,6-bisphosphate; D-Sorbitol; L-Rhamnulose; GDP-D-mannuronate; L-Fucose; D-Fructose 1-phosphate; Sorbitol 6-phosphate; L-Fuculose 1-phosphate; L-Rhamnulose 1-phosphate; GDP-4-dehydro-6-deoxy-D-mannose; Fructan; D-Allose; L-Fuconate; L-Fuculose; (Alginate)n; L-Rhamnonate; L-Rhamnofuranose; 1,4-beta-D-Mannan; Sorbose 1-phosphate; D-Allose 6-phosphate; GDP-6-deoxy-D-talose; L-Fucose 1-phosphate; L-Rhamnono-1,4-lactone; GDP-6-deoxy-D-mannose; beta-D-Fructose 2-phosphate; 2-Dehydro-3-deoxy-L-fuconate; 2-Dehydro-3-deoxy-L-rhamnonate; (beta-D-Mannuronate)n; Oligouronide with 4-deoxy-alpha-L-erythro-hex-4-enopyranuronosyl group; ADP-mannose; 2-(alpha-D-Mannosyl)-3-phosphoglycerate; 2-O-(alpha-D-Mannosyl)-D-glycerate; L-Fucono-1,5-lactone; D-Allulose 6-phosphate; 2,4-Diketo-3-deoxy-L-fuconate; beta-L-Fucopyranose

## Modules complete in this genome
  GDP-L-Fuc biosynthesis, GDP-Man => GDP-L-Fuc (M01016)
  GDP-Man biosynthesis, Man => GDP-Man (M01015)
  GDP-Man biosynthesis, Fru-6P => GDP-Man (M01000)

## Related pathways
  Glycolysis / Gluconeogenesis; Galactose metabolism; Ascorbate and aldarate metabolism; N-Glycan biosynthesis; Amino sugar and nucleotide sugar metabolism; Pyruvate metabolism
